Organism: Gallus gallus

Inferred computationally, by protein orthology, from the curated human pathway; names of forms and residue numbers follow that pathway's proteins.

Steps in order:

Step 1. PANK2 phosphorylates PanK
Reaction: ATP + PanK => ADP + H+ + PPanK
Compartment: cytosol
Catalysed by: PANK2(141-570) [mitochondrial intermembrane space], pantothenate kinase activity (EC 2.7.1.33)
Inhibited by: CoA-SH
Where:
  PanK = (R)-pantothenate
  PPanK = (R)-4'-phosphonatopantothenate(3-)
  CoA-SH = coenzyme A(4-)
References, PMID: 17242360, 12554685, 16040613, 15105273, 11479594, 16272150
Follows, from another pathway: SLC5A6 cotransports extracellular PanK and 2Na+ to cytosol
Followed by: step 2

Step 2. 2xPPCS ligates PPanK with Cys
Reaction: ATP + L-Cys + PPanK => H+ + PPi + AMP + PPC
Compartment: cytosol
Catalysed by: 2xPPCS, phosphopantothenate--cysteine ligase activity (EC 6.3.2.5)
Where:
  L-Cys = L-cysteine zwitterion
  PPC = N-[(R)-4-phosphonatopantothenoyl]-L-cysteinate(3-)
  2xPPCS = complex of 2 PPCS
References, PMID: 12906824, 11923312
Followed by: step 3

Step 3. 3xPPCDC:3FMN decarboxylates PPC
Reaction: H+ + PPC => CO2 + PPANT
Compartment: cytosol
Catalysed by: 3xPPCDC:3xFMN, phosphopantothenoylcysteine decarboxylase activity (active unit: PPCDC) (EC 4.1.1.36)
Where:
  PPANT = D-pantetheine 4'-phosphate(2-)
  3xPPCDC:3xFMN = complex of 3 FMN, 3 PPCDC
References, PMID: 11923312, 15581364
Followed by: step 4
Leads on, in another pathway, to: PANK4 hydrolyzes PPANT to pantetheine

Step 4. Adenylation of phosphopantetheine
Reaction: ATP + H+ + PPANT => PPi + DP-CoA
Compartment: cytosol
Catalysed by: COASY [mitochondrial outer membrane], pantetheine-phosphate adenylyltransferase activity (EC 2.7.7.3)
Where:
  DP-CoA = 3'-dephospho-CoA(2-)
References, PMID: 11994049, 14514684
Followed by: step 6, step 5

Step 5. COASY phosphorylates DP-CoA
Reaction: ATP + DP-CoA => ADP + H+ + CoA-SH
Compartment: cytosol
Catalysed by: COASY [mitochondrial outer membrane], dephospho-CoA kinase activity (EC 2.7.1.24)
References, PMID: 11994049, 14514684
Leads on, in another pathway, to: ADP(in) + CoA(out) => ADP(out) + CoA(in); Phosphopantetheine conjugation of the ACP domain of FAS; CoA(out) <=> CoA(in)

Step 6. DCAKD phosphorylates DP-CoA
Reaction: ATP + DP-CoA => ADP + H+ + CoA-SH
Compartment: cytosol
Catalysed by: DCAKD [mitochondrial outer membrane], dephospho-CoA kinase activity (EC 2.7.1.24)
References, PMID: 11923312

Members (5): COASY, DCAKD, PANK2, PPCDC, PPCS

Pathway: Coenzyme A biosynthesis
Reactome R-GGA-196783; GO: coenzyme A biosynthetic process (GO:0015937)

Part of: Vitamin B5 (pantothenate) metabolism

References, PMID: 11158296, 11923312, 2981478, 13032008, 15893380